A KEGG organism pathway
Organism: Candidatus Nitrosocosmicus oleophilus (Prokaryotes > Archaea > Nitrososphaerota > Nitrosocosmicus)
Projected from a reference pathway through KEGG orthologs, so not all of it need apply to this organism.

## Reactions
* 3-Chloro-2-methyldienelactone => 3-Chloro-2-methylmaleylacetate. 3-Chloro-2-methyldienelactone + H2O <=> 3-Chloro-2-methylmaleylacetate (R09220, EC 3.1.1.45). Catalysed by carboxymethylenebutenolidase: NMY3_03420, clcD (NMY3_00090).
* 2-Chloro-5-methyl-cis-dienelactone => 2-Chloro-5-methylmaleylacetate. 2-Chloro-5-methyl-cis-dienelactone + H2O <=> 2-Chloro-5-methylmaleylacetate (R09222, EC 3.1.1.45). Catalysed by carboxymethylenebutenolidase: NMY3_03420, clcD.

## Compounds on the reference map, across all species
Succinyl-CoA; 4-Hydroxybenzoate; Benzoate; 3,4-Dihydroxybenzoate; Benzaldehyde; Benzoyl-CoA; Benzyl alcohol; 3-Hydroxybenzoate; 4-Hydroxybenzaldehyde; Toluene; 3-Cresol; 4-Cresol; o-Cresol; 4-Sulfobenzoate; 2,3-Dihydroxytoluene; 3-Hydroxybenzaldehyde; 3-Hydroxybenzyl alcohol; 3-Methyl-cis,cis-hexadienedioate; 3-Methylmuconolactone; 4-Methylmuconolactone; Toluene-cis-dihydrodiol; Toluene-4-sulfonate; 4-Sulfobenzyl alcohol; 4-Sulfobenzaldehyde; 4-Methylcatechol; Benzylsuccinate; Benzylsuccinyl-CoA; E-Phenylitaconyl-CoA; (2S)-[(R)-Hydroxy(phenyl)methyl]succinyl-CoA; (S)-2-Benzoylsuccinyl-CoA; 2,4-Dimethylphenol; 2,4-Dichlorotoluene; 4,6-Dichloro-3-methyl-cis-1,2-dihydroxycyclohexa-3,5-diene; 4,6-Dichloro-3-methylcatechol; 3,5-Dichloro-2-methylmuconate; 2-Chloro-5-methyl-cis-dienelactone; 2-Chloro-5-methylmaleylacetate; 5-Methylmaleylacetate; 2-Methyl-3-oxoadipate; 3,5-Dichloro-2-methylmuconolactone; 3-Chloro-2-methyldienelactone; 3-Chloro-2-methylmaleylacetate; 4-Methyl-3-oxoadipate-enol-lactone; 4-Methyl-3-oxoadipate; 4-Hydroxy-3-methylbenzaldehyde; 4-Hydroxy-3-methylbenzoate; 4-Hydroxyisophthalate

The pathway described above: Toluene degradation - Candidatus Nitrosocosmicus oleophilus
KEGG pathway taa00623
Class: Metabolism > Xenobiotics biodegradation and metabolism

## Related pathways
* Benzoate degradation; Xylene degradation
